Pyruvate oxidation in Enterocloster bolteae ATCC BAA-613

Genome GCF_002234575.2 (Clostridia); 8 of 10 orthologous groups present.

- AcoB, Pyruvate/2-oxoglutarate/acetoin dehydrogenase complex, dehydrogenase (E1) component, beta subunit (COG0022; EC 1.2.4.1): CGC65_RS05120 (WP_002568001.1, 325 aa)
- AceF, Pyruvate/2-oxoglutarate dehydrogenase complex, dihydrolipoamide acyltransferase (E2) component (COG0508; EC 2.3.1.12): CGC65_RS05125 (WP_002568000.1, 450 aa)
- PorA, Pyruvate:ferredoxin oxidoreductase or related 2-oxoacid:ferredoxin oxidoreductase, alpha subunit (COG0674; EC 1.2.7.1): CGC65_RS05630 (WP_002567900.1, 353 aa), CGC65_RS17355 (WP_002564648.1, 1178 aa), CGC65_RS18860 (WP_002564944.1, 353 aa), CGC65_RS18960 (WP_002564964.1, 399 aa), CGC65_RS22830 (WP_002568640.1, 376 aa)
- PorB, Pyruvate:ferredoxin oxidoreductase or related 2-oxoacid:ferredoxin oxidoreductase, beta subunit (COG1013; EC 1.2.7.1): CGC65_RS05625 (WP_002567901.1, 250 aa), CGC65_RS17355 (WP_002564648.1, 1178 aa), CGC65_RS18855 (WP_002564943.1, 250 aa), CGC65_RS18955 (WP_002564963.1, 293 aa), CGC65_RS22825 (WP_002568639.1, 270 aa)
- PorG, Pyruvate:ferredoxin oxidoreductase or related 2-oxoacid:ferredoxin oxidoreductase, gamma subunit (COG1014; EC 1.2.7.1): CGC65_RS05620 (WP_002567902.1, 187 aa), CGC65_RS17355 (WP_002564648.1, 1178 aa), CGC65_RS18850 (WP_002564942.1, 187 aa), CGC65_RS18970 (WP_002564966.1, 182 aa), CGC65_RS22820 (WP_002568638.1, 194 aa), CGC65_RS24680 (WP_002565476.1, 191 aa), CGC65_RS27200 (WP_002566722.1, 197 aa)
- AcoA, TPP-dependent pyruvate or acetoin dehydrogenase subunit alpha (COG1071; EC 1.2.4.1): CGC65_RS05115 (WP_002568002.1, 327 aa)
- PorD, Pyruvate:ferredoxin oxidoreductase or related 2-oxoacid:ferredoxin oxidoreductase, delta subunit (COG1144; EC 1.2.7.1): CGC65_RS17355 (WP_002564648.1, 1178 aa), CGC65_RS18965 (WP_002564965.1, 103 aa), CGC65_RS28030 (WP_002566887.1, 302 aa)
- PflD, Pyruvate-formate lyase (COG1882; EC 2.3.1.54): CGC65_RS23870 (WP_002568811.1, 835 aa), CGC65_RS23955 (WP_002568827.1, 856 aa), CGC65_RS28035 (WP_002566888.1, 803 aa), CGC65_RS28130 (WP_002566901.1, 702 aa), CGC65_RS28135 (WP_002566902.1, 81 aa)
Not found in this genome: AceE (COG2609), PDC1 (COG3961)
